Fatty acid biosynthesis in Pedobacter aquae

Class: Lipid metabolism. Proteins placed by automatic annotation (unreviewed entries).

Member: beta-ketoacyl-[acyl-carrier-protein] synthase III (EC 2.3.1.180). Genes: fabH (FYC62_14770, A0A5C0VM41)
  malonyl-[ACP] + acetyl-CoA + H(+) = 3-oxobutanoyl-[ACP] + CO2 + CoA [RHEA:12080]
Member: 3-oxoacyl-[acyl-carrier-protein] reductase (EC 1.1.1.100). Genes: fabG (FYC62_00145, A0A5C0VBW5)
  a (3R)-hydroxyacyl-[ACP] + NADP(+) = a 3-oxoacyl-[ACP] + NADPH + H(+) [RHEA:17397]
Other members. Genes: acpP (FYC62_14580, A0A5C0VKS3), accB (FYC62_14765, A0A5C0VLK1)
